Pathway: Oxidative phosphorylation - Jeongeupia wiesaeckerbachi
KEGG pathway jwk00190
Organism: Jeongeupia wiesaeckerbachi (Prokaryotes > Bacteria > Betaproteobacteria > Jeongeupia)
The steps and any description are KEGG's general ones. This genome's genes are matched to them by orthology.
Only part of this genome's gene assignments is listed here.
Class: Metabolism > Energy metabolism

[Reactions]
  Succinate + Quinone => Fumarate + Hydroquinone. Quinone + Succinate <=> Hydroquinone + Fumarate (R02164, EC 1.3.5.1). Catalysed by succinate dehydrogenase flavoprotein subunit: sdhA (R0382_002710); succinate dehydrogenase iron-sulfur subunit: R0382_002711; succinate dehydrogenase cytochrome b subunit: sdhC (R0382_002708); succinate dehydrogenase membrane anchor subunit: sdhD (R0382_002709).
  Ubiquinone + NADH + H+ => Ubiquinol + NAD+. Ubiquinone + NADH + H+ + 4 H+ <=> Ubiquinol + NAD+ + 4 H+ (R11945, EC 7.1.1.2). Catalysed by NADH-quinone oxidoreductase subunit A: ndhC (R0382_000165); NADH-quinone oxidoreductase subunit E: nuoE (R0382_000161); NADH-quinone oxidoreductase subunit F: nuoF (R0382_000160); NADH-quinone oxidoreductase subunit G: nuoG (R0382_000159); NADH-quinone oxidoreductase subunit H: nuoH (R0382_000158); NADH-quinone oxidoreductase subunit I: nuoI (R0382_000157); NADH-quinone oxidoreductase subunit K: nuoK (R0382_000155); NADH-quinone oxidoreductase subunit L: nuoL (R0382_000154); NADH-quinone oxidoreductase subunit N: nuoN (R0382_000152).

[Other genes on the map]
  ccoN (R0382_002951): cytochrome c oxidase cbb3-type subunit I [K00404; EC 7.1.1.9]
  ccoO (R0382_002950): cytochrome c oxidase cbb3-type subunit II [K00405]
  ccoP (R0382_002948): cytochrome c oxidase cbb3-type subunit III [K00406]
  petA (R0382_000733): ubiquinol-cytochrome c reductase iron-sulfur subunit [K00411; EC 7.1.1.8]
  cydB (R0382_002091): cytochrome bd ubiquinol oxidase subunit II [K00426; EC 7.1.1.7]
  cydB (R0382_002277): cytochrome bd ubiquinol oxidase subunit II [K00426; EC 7.1.1.7]
  ppk1 (R0382_001232): polyphosphate kinase [K00937; EC 2.7.4.1]
  ppa (R0382_002196): inorganic pyrophosphatase [K01507; EC 3.6.1.1]
  atpB (R0382_001196): F-type H+-transporting ATPase subunit a [K02108]
  atpE (R0382_001197): F-type H+-transporting ATPase subunit c [K02110]
  atpA (R0382_001200): F-type H+/Na+-transporting ATPase subunit alpha [K02111; EC 7.1.2.2, 7.2.2.1]
  atpD (R0382_001202): F-type H+/Na+-transporting ATPase subunit beta [K02112; EC 7.1.2.2, 7.2.2.1]
  atpG (R0382_001201): F-type H+-transporting ATPase subunit gamma [K02115]
  cyoE (R0382_000329): heme o synthase [K02257; EC 2.5.1.141]
  cyoE (R0382_001301): heme o synthase [K02257; EC 2.5.1.141]
  ctaD (R0382_001310): cytochrome c oxidase subunit I [K02274; EC 7.1.1.9]
  ctaD (R0382_003071): cytochrome c oxidase subunit I [K02274; EC 7.1.1.9]
  cyoB (R0382_000332): cytochrome o ubiquinol oxidase subunit I [K02298; EC 7.1.1.3]
  cyoD (R0382_000330): cytochrome o ubiquinol oxidase subunit IV [K02300]

[Modules complete in this genome]
  Cytochrome c oxidase, cbb3-type (M00156)
  NADH:quinone oxidoreductase, prokaryotes (M00144)
  Succinate dehydrogenase, prokaryotes (M00149)
  Cytochrome bc1 complex respiratory unit (M00151)
  Cytochrome c oxidase, prokaryotes (M00155)
  F-type ATPase, prokaryotes and chloroplasts (M00157)
